Lipid A biosynthesis in Citrifermentans bremense R4

Genome GCF_014218275.1 (Thermodesulfobacteriota); 9 of 9 orthologous groups present.

- LpxA, Acyl-[acyl carrier protein]--UDP-N-acetylglucosamine O-acyltransferase (COG1043; EC 2.3.1.129): GEOBRER4_RS16750 (WP_185243228.1, 258 aa)
  a (3R)-hydroxyacyl-[ACP] + UDP-N-acetyl-alpha-D-glucosamine = a UDP-3-O-[(3R)-3-hydroxyacyl]-N-acetyl-alpha-D-glucosamine + holo-[ACP]
- LpxC, UDP-3-O-acyl-N-acetylglucosamine deacetylase (COG0774; EC 3.5.1.108): GEOBRER4_RS16490 (WP_085815257.1, 305 aa)
  a UDP-3-O-[(3R)-3-hydroxyacyl]-N-acetyl-alpha-D-glucosamine + H2O = a UDP-3-O-[(3R)-3-hydroxyacyl]-alpha-D-glucosamine + acetate
- LpxD, UDP-3-O-[3-hydroxymyristoyl] glucosamine N-acyltransferase (COG1044; EC 2.3.1.191): GEOBRER4_RS16760 (WP_185243229.1, 345 aa)
  a UDP-3-O-[(3R)-3-hydroxyacyl]-alpha-D-glucosamine + a (3R)-hydroxyacyl-[ACP] = a UDP-2-N,3-O-bis[(3R)-3-hydroxyacyl]-alpha-D-glucosamine + holo-[ACP] + H(+)
- LpxB, Lipid A disaccharide synthetase (COG0763; EC 2.4.1.182): GEOBRER4_RS16745 (WP_143424363.1, 380 aa)
  a lipid X + a UDP-2-N,3-O-bis[(3R)-3-hydroxyacyl]-alpha-D-glucosamine = a lipid A disaccharide + UDP + H(+)
- LpxK, Tetraacyldisaccharide-1-P 4'-kinase (Lipid A 4'-kinase) (COG1663; EC 2.7.1.130): GEOBRER4_RS16725 (WP_185245356.1, 364 aa)
  a lipid A disaccharide + ATP = a lipid IVA + ADP + H(+)
- KdsA, 3-deoxy-D-manno-octulosonic acid (KDO) 8-phosphate synthase (COG2877; EC 2.5.1.55): GEOBRER4_RS12835 (WP_185242632.1, 273 aa)
  D-arabinose 5-phosphate + phosphoenolpyruvate + H2O = 3-deoxy-alpha-D-manno-2-octulosonate-8-phosphate + phosphate
- KdsB, CMP-2-keto-3-deoxyoctulosonic acid synthetase (COG1212; EC 2.7.7.38): GEOBRER4_RS12845 (WP_185242634.1, 251 aa)
  3-deoxy-alpha-D-manno-oct-2-ulosonate + CTP = CMP-3-deoxy-beta-D-manno-octulosonate + diphosphate
- KdtA, 3-deoxy-D-manno-octulosonic-acid transferase (COG1519; EC 2.4.99.12;EC 2.4.99.13): GEOBRER4_RS16730 (WP_185243226.1, 433 aa)
  a lipid IVA + CMP-3-deoxy-beta-D-manno-octulosonate = an alpha-Kdo-(2->6)-lipid IVA + CMP + H(+); an alpha-Kdo-(2->6)-lipid IVA + CMP-3-deoxy-beta-D-manno-octulosonate = an alpha-Kdo-(2->4)-alpha-Kdo-(2->6)-lipid IVA + CMP + H(+)
- LpxP, Palmitoleoyl-ACP: Kdo2-lipid-IV acyltransferase (COG1560; EC 2.3.1.242): GEOBRER4_RS01090 (WP_185243867.1, 331 aa), GEOBRER4_RS16735 (WP_185243227.1, 311 aa)
  (9Z)-hexadecenoyl-[ACP] + alpha-Kdo-(2->4)-alpha-Kdo-(2->6)-lipid IVA (E. coli) = (9Z)-hexadecenoyl-(Kdo)2-lipid IVA (E. coli) + holo-[ACP]
